Organism: Chara braunii
Source: MapMan bin assignment (PLAZA 5.0)

Genes assigned to this bin (1):
- CBR_g21216

MapMan bin: Protein homeostasis > ubiquitin-proteasome system > ubiquitin-fold protein conjugation > ubiquitin conjugation (ubiquitylation) > polyubiquitination > Ubc13-Uev1 conjugating E2 complex > component Ubc13
Identifier: 19.2.2.1.5.1.1
Parent bin: Protein homeostasis > ubiquitin-proteasome system > ubiquitin-fold protein conjugation > ubiquitin conjugation (ubiquitylation) > polyubiquitination > Ubc13-Uev1 conjugating E2 complex
